Photosynthesis > photophosphorylation > photosystem II > assembly > assembly factor (HCF136)
Glycine max, MapMan bin assignment (MapMan store resource 533)

Identifier: 1.1.1.3.5
Parent bin: Photosynthesis > photophosphorylation > photosystem II > assembly

Genes assigned to this bin (2):
- LOC100805606 (photosystem II stability/assembly factor HCF136, chloroplastic)
- LOC100810566 (photosystem II stability/assembly factor HCF136, chloroplastic)
